D-ribose degradation in Ilyomonas limi

Class: Carbohydrate metabolism. Proteins placed by automatic annotation (unreviewed entries).

Sub-pathway: D-ribose 5-phosphate from beta-D-ribopyranose
Step 2 of 2: ribokinase (EC 2.7.1.15). Genes: rbsK (FC093_19545, A0A4V5UTL4)
  D-ribose + ATP = D-ribose 5-phosphate + ADP + H(+) [RHEA:13697]
